Organism: Oryza brachyantha

Inferred computationally, by protein orthology, from the curated rice pathway; names of forms and residue numbers follow that pathway's proteins.

Steps (the source gives no order):

1. isochorismate synthase, plastid stroma
Equation: CRSM → isochorismate
Compartment: plastid stroma
Catalysed by: OB09G14780, isochorismate synthase activity (EC 5.4.4.2)
Where:
  CRSM = chorismic acid
  isochorismate = isochorismic acid

2. Phenylalanine ammonia-lyase
Equation: L-Phe → NH3 + trans-cinnamate
Compartment: cytosol
Catalysed by: phenylalanine ammonia-lyase, phenylalanine ammonia-lyase activity (EC 4.3.1.24)
Where:
  L-Phe = L-phenylalanine zwitterion
  trans-cinnamate = trans-cinnamic acid
  phenylalanine ammonia-lyase = any of OB04G25930, OB02G32100, LOC102718239, OB04G25950, LOC102717680, OB02G32080, OB05G25140
Follows, from another pathway: aromatic amino acid transferase
Leads on, in another pathway, to: Trans-cinnamate 4-monooxygenase

Members (8): LOC102717680, LOC102718239, OB02G32080, OB02G32100, OB04G25930, OB04G25950, OB05G25140, OB09G14780

These steps make up the pathway: Salicylate biosynthesis
Plant Reactome R-OBR-1119261; GO: salicylic acid biosynthetic process (GO:0009697)

Part of: Secondary metabolism